EMBL GEMs Octadecabacter arcticus 238: Pentose and glucuronate interconversions
Organism: Octadecabacter arcticus 238
3 reactions and 4 genes.
The model file names no subsystems; reactions are grouped by the subsystem or pathway that their identifiers have in BiGG, VMH, KEGG or MetaCyc, so a group may be only a fragment of its pathway.

1. Ribitol transport in via proton symporter (Rbtt2)
   H+ [extracellular space] + Ribitol [extracellular space] => H+ [cytosol] + Ribitol [cytosol]

2. Ribitol dehydrogenase (RBTDG), EC 1.1.1.56
   NAD+ + Ribitol <=> H+ + NADH + D-Ribulose  (cytosol)
   Genes: WP_015495735.1

3. RBK Dr (RBK_Dr), EC 2.7.1.16, 2.7.1.47
   ATP + D-Ribulose => ADP + H+ + D-Ribulose 5-phosphate  (cytosol)
   Genes: WP_015495734.1 or WP_015496039.1 or WP_015496903.1

Genes: WP_015495734.1, WP_015496039.1, WP_015496903.1, WP_015495735.1